MapMan bin: Photosynthesis > photophosphorylation > photosystem II > PS-II complex > oxygen-evolving center (OEC) extrinsic components > component OEC23/PsbP
Species: Lonicera japonica
Database: MapMan bin assignment (PLAZA 5.0)
Identifier: 1.1.1.2.2.2
Parent bin: Photosynthesis > photophosphorylation > photosystem II > PS-II complex > oxygen-evolving center (OEC) extrinsic components

Genes assigned to this bin (2):
- Lj1A651T46
- Lj8C98T13
